Fatty acid biosynthesis in Sphingobacterium sp. 21
Subsystem of KBase model GCF_000192845.1, a genome-scale metabolic model of Sphingobacterium sp. 21. It holds 37 reactions and 31 genes.
The model file names no subsystems; reactions are grouped by the subsystem or pathway that their identifiers have in BiGG, VMH, KEGG or MetaCyc, so a group may be only a fragment of its pathway.

1. Butyryl-[acyl-carrier protein]:malonyl-CoA C-acyltransferase(decarboxylating, oxoacyl- and enoyl-reducing and thioester-hydrolysing), EC 1.3.1.10
   NADPH + 2 H+ + But-2-enoyl-[acyl-carrier protein] -> NADP + Butyryl-ACP  (cytosol)
   Genes: SPH21_RS20765

2. butyryl-[acyl-carrier protein]:malonyl-[acyl-carrier-protein] C-acyltransferase (decarboxylating), EC 2.3.1.179, 2.3.1.180, 2.3.1.41
   Butyryl-ACP + Malonyl-acyl-carrierprotein- -> CO2 + 3-Oxohexanoyl-[acp] + ACP  (cytosol)
   Genes: SPH21_RS06680 and SPH21_RS20225 and SPH21_RS10470 and SPH21_RS10245 and SPH21_RS00055

3. (3R)-3-Hydroxyhexanoyl-[acyl-carrier-protein]:NADP+ oxidoreductase, EC 1.1.1.100, 2.3.1.85, 2.3.1.86
   NADP + D-3-Hydroxyhexanoyl-[acp] <-> NADPH + 3-Oxohexanoyl-[acp]  (cytosol)
   Genes: SPH21_RS01645 and SPH21_RS21585 and SPH21_RS13405 and SPH21_RS04600 and SPH21_RS05140 and SPH21_RS24180 and SPH21_RS24800 and SPH21_RS11675 and SPH21_RS21630 and SPH21_RS25410 and SPH21_RS22675 and SPH21_RS22005 and SPH21_RS23515 and SPH21_RS22025 and SPH21_RS21635 and SPH21_RS22215 and SPH21_RS21810

4. [Acyl-carrier-protein] acetyltransferase
   CoA + H+ + hexadecanoyl-acp <-> Palmitoyl-CoA + ACP  (cytosol)
   Genes: SPH21_RS06485

5. Malonyl-CoA:[acyl-carrier-protein] S-malonyltransferase, EC 2.3.1.39, 2.3.1.85, 2.3.1.86
   H+ + Malonyl-CoA + ACP <-> CoA + Malonyl-acyl-carrierprotein-  (cytosol)
   Genes: SPH21_RS06485

6. hexanoyl-[acyl-carrier protein]:malonyl-[acyl-carrier-protein] C-acyltransferase (decarboxylating), EC 2.3.1.179, 2.3.1.180, 2.3.1.41
   H+ + Hexanoyl-ACP + Malonyl-acyl-carrierprotein- -> CO2 + 3-oxooctanoyl-acp + ACP  (cytosol)
   Genes: SPH21_RS06680 and SPH21_RS20225 and SPH21_RS10470 and SPH21_RS10245 and SPH21_RS00055

7. (3R)-3-Hydroxyoctanoyl-[acyl-carrier-protein]:NADP+ oxidoreductase, EC 1.1.1.100, 2.3.1.85, 2.3.1.86
   NADP + (R)-3-Hydroxyoctanoyl-[acyl-carrier protein] <-> NADPH + H+ + 3-oxooctanoyl-acp  (cytosol)
   Genes: SPH21_RS21585 and SPH21_RS13405 and SPH21_RS04600 and SPH21_RS01645 and SPH21_RS05140 and SPH21_RS24180 and SPH21_RS24800 and SPH21_RS25410 and SPH21_RS21630 and SPH21_RS22675 and SPH21_RS11675 and SPH21_RS22005 and SPH21_RS23515 and SPH21_RS21635 and SPH21_RS22025 and SPH21_RS22215 and SPH21_RS21810

8. acetyl-CoA:[acyl-carrier-protein] S-acetyltransferase, EC 2.3.1.179, 2.3.1.180, 2.3.1.38
   Acetyl-CoA + ACP <-> CoA + Acetyl-ACP  (cytosol)
   Genes: SPH21_RS06680 and SPH21_RS20225 and SPH21_RS10470 and SPH21_RS10245 and SPH21_RS00055

9. Acyl-[acyl-carrier-protein]:malonyl-[acyl-carrier-protein] C-acyltransferase (decarboxylating), EC 2.3.1.179, 2.3.1.180, 2.3.1.41
   Malonyl-acyl-carrierprotein- + Acetyl-ACP -> CO2 + Acetoacetyl-ACP + ACP  (cytosol)
   Genes: SPH21_RS06680 and SPH21_RS20225 and SPH21_RS10470 and SPH21_RS10245 and SPH21_RS00055

10. (3R)-3-Hydroxybutanoyl-[acyl-carrier protein]:NADP+ oxidoreductase, EC 1.1.1.100, 2.3.1.85, 2.3.1.86
   NADP + (R)-3-Hydroxybutanoyl-[acyl-carrier protein] <-> NADPH + Acetoacetyl-ACP  (cytosol)
   Genes: SPH21_RS01645 and SPH21_RS04600 and SPH21_RS21585 and SPH21_RS13405 and SPH21_RS24180 and SPH21_RS05140 and SPH21_RS24800 and SPH21_RS21630 and SPH21_RS11675 and SPH21_RS22675 and SPH21_RS25410 and SPH21_RS22005 and SPH21_RS23515 and SPH21_RS22025 and SPH21_RS21635 and SPH21_RS22215 and SPH21_RS21810

11. fatty-acyl-ACP synthase (n-C14:0ACP), mitochondrial
   H2O + 2 NADP + CO2 + Myristoyl-ACP + ACP -> 2 NADPH + 2 H+ + Dodecanoyl-ACP + Malonyl-acyl-carrierprotein-  (cytosol)

12. dodecanoyl-[acyl-carrier-protein]:malonyl-[acyl-carrier-protein] C-acyltransferase (decarboxylating), EC 2.3.1.179, 2.3.1.180, 2.3.1.41
   Dodecanoyl-ACP + Malonyl-acyl-carrierprotein- -> CO2 + 3-oxotetradecanoyl-acp + ACP  (cytosol)
   Genes: SPH21_RS06680 and SPH21_RS20225 and SPH21_RS10470 and SPH21_RS10245 and SPH21_RS00055

13. (3R)-3-Hydroxytetradecanoyl-[acyl-carrier-protein]:NADP+ oxidoreductase, EC 1.1.1.100, 2.3.1.85, 2.3.1.86
   NADP + HMA <-> NADPH + 3-oxotetradecanoyl-acp  (cytosol)
   Genes: SPH21_RS13405 and SPH21_RS21585 and SPH21_RS04600 and SPH21_RS01645 and SPH21_RS05140 and SPH21_RS24180 and SPH21_RS24800 and SPH21_RS25410 and SPH21_RS11675 and SPH21_RS22675 and SPH21_RS21630 and SPH21_RS22005 and SPH21_RS23515 and SPH21_RS21635 and SPH21_RS22025 and SPH21_RS22215 and SPH21_RS21810

14. Decanoyl-[acyl-carrier protein]:malonyl-[acyl-carrier-protein] C-acyltransferase (decarboxylating), EC 2.3.1.179, 2.3.1.180, 2.3.1.41
   Decanoyl-ACP + Malonyl-acyl-carrierprotein- -> CO2 + 3-oxododecanoyl-acp + ACP  (cytosol)
   Genes: SPH21_RS06680 and SPH21_RS20225 and SPH21_RS10470 and SPH21_RS10245 and SPH21_RS00055

15. (3R)-3-Hydroxydodecanoyl-[acyl-carrier-protein]:NADP+ oxidoreductase, EC 1.1.1.100, 2.3.1.85, 2.3.1.86
   NADP + D-3-Hydroxydodecanoyl-[acp] <-> NADPH + 3-oxododecanoyl-acp  (cytosol)
   Genes: SPH21_RS01645 and SPH21_RS21585 and SPH21_RS13405 and SPH21_RS04600 and SPH21_RS05140 and SPH21_RS24180 and SPH21_RS24800 and SPH21_RS21630 and SPH21_RS11675 and SPH21_RS22675 and SPH21_RS25410 and SPH21_RS22005 and SPH21_RS23515 and SPH21_RS22025 and SPH21_RS21635 and SPH21_RS22215 and SPH21_RS21810

16. Tetradecanoyl-[acyl-carrier protein]:malonyl-[acyl-carrier-protein] C-acyltransferase (decarboxylating), EC 2.3.1.179, 2.3.1.180, 2.3.1.41
   Myristoyl-ACP + Malonyl-acyl-carrierprotein- -> CO2 + 3-oxohexadecanoyl-acp + ACP  (cytosol)
   Genes: SPH21_RS06680 and SPH21_RS20225 and SPH21_RS10470 and SPH21_RS10245 and SPH21_RS00055

17. (3R)-3-Hydroxypalmitoyl-[acyl-carrier-protein]:NADP+ oxidoreductase, EC 1.1.1.100, 2.3.1.85, 2.3.1.86
   NADP + R-3-hydroxypalmitoyl-acyl-carrierprotein- <-> NADPH + 3-oxohexadecanoyl-acp  (cytosol)
   Genes: SPH21_RS21585 and SPH21_RS13405 and SPH21_RS04600 and SPH21_RS01645 and SPH21_RS24180 and SPH21_RS05140 and SPH21_RS24800 and SPH21_RS25410 and SPH21_RS21630 and SPH21_RS22675 and SPH21_RS11675 and SPH21_RS22005 and SPH21_RS23515 and SPH21_RS21635 and SPH21_RS22025 and SPH21_RS22215 and SPH21_RS21810

18. Octanoyl-[acyl-carrier protein]:malonyl-[acyl-carrier-protein] C-acyltransferase (decarboxylating), EC 2.3.1.179, 2.3.1.180, 2.3.1.41
   Octanoyl-ACP + Malonyl-acyl-carrierprotein- -> CO2 + 3-oxodecanoyl-acp + ACP  (cytosol)
   Genes: SPH21_RS06680 and SPH21_RS20225 and SPH21_RS10470 and SPH21_RS10245 and SPH21_RS00055

19. (3R)-3-Hydroxydecanoyl-[acyl-carrier-protein]:NADP+ oxidoreductase, EC 1.1.1.100, 2.3.1.85, 2.3.1.86
   NADP + (R)-3-Hydroxydecanoyl-[acyl-carrier protein] <-> NADPH + H+ + 3-oxodecanoyl-acp  (cytosol)
   Genes: SPH21_RS01645 and SPH21_RS13405 and SPH21_RS21585 and SPH21_RS04600 and SPH21_RS05140 and SPH21_RS24180 and SPH21_RS24800 and SPH21_RS21630 and SPH21_RS11675 and SPH21_RS22675 and SPH21_RS25410 and SPH21_RS22005 and SPH21_RS23515 and SPH21_RS22025 and SPH21_RS21635 and SPH21_RS22215 and SPH21_RS21810

20. biotin-carboxyl-carrier-protein:carbon-dioxide ligase (ADP-forming), EC 6.3.4.14
   ATP + H2CO3 + Holo-[carboxylase] <-> ADP + Phosphate + H+ + Carboxybiotin-carboxyl-carrier protein  (cytosol)
   Genes: SPH21_RS00065 and SPH21_RS00060

21. Dodecanoyl-[acyl-carrier protein]:malonyl-CoA C-acyltransferase(decarboxylating, oxoacyl- and enoyl-reducing), EC 1.3.1.9, 2.3.1.86
   NADH + 2 H+ + (2E)-Dodecenoyl-[acp] -> NAD + Dodecanoyl-ACP  (cytosol)
   Genes: SPH21_RS01960

22. Tetradecanoyl-[acyl-carrier protein]:malonyl-CoA C-acyltransferase(decarboxylating, oxoacyl- and enoyl-reducing and thioester-hydrolysing), EC 1.3.1.10, 2.3.1.85
   NADPH + 2 H+ + (2E)-Tetradecenoyl-[acp] -> NADP + Myristoyl-ACP  (cytosol)
   Genes: SPH21_RS20765

23. Decanoyl-[acyl-carrier protein]:malonyl-CoA C-acyltransferase(decarboxylating, oxoacyl- and enoyl-reducing), EC 1.3.1.9, 2.3.1.86
   NADH + 2 H+ + (2E)-Decenoyl-[acp] -> NAD + Decanoyl-ACP  (cytosol)
   Genes: SPH21_RS01960

24. Decanoyl-[acyl-carrier protein]:malonyl-CoA C-acyltransferase(decarboxylating, oxoacyl- and enoyl-reducing and thioester-hydrolysing), EC 1.3.1.10, 2.3.1.85
   NADPH + 2 H+ + (2E)-Decenoyl-[acp] -> NADP + Decanoyl-ACP  (cytosol)
   Genes: SPH21_RS20765

25. Butyryl-[acyl-carrier protein]:malonyl-CoA C-acyltransferase(decarboxylating, oxoacyl- and enoyl-reducing), EC 1.3.1.9, 2.3.1.86
   NADH + 2 H+ + But-2-enoyl-[acyl-carrier protein] -> NAD + Butyryl-ACP  (cytosol)
   Genes: SPH21_RS01960

26. rxn07579, EC 1.3.1.-, 1.3.1.9
   NADH + H+ + (2E)-Octadecenoyl-[acp] <-> NAD + Stearoyl-[acyl-carrier protein]  (cytosol)
   Genes: SPH21_RS01960

27. fatty-acid--CoA ligase (hexadecenoate), peroxisomal
   ATP + CoA + hexadecenoate -> PPi + AMP + Hexadecenoyl-CoA  (cytosol)
   Genes: SPH21_RS06185 and SPH21_RS16475 and SPH21_RS00120

28. Hexanoyl-[acyl-carrier protein]:oxoacyl- and enoyl-reducing and thioester-hydrolysing), EC 1.3.1.10, 1.3.1.39, 2.3.1.85
   NADPH + H+ + (2E)-Hexenoyl-[acp] -> NADP + Hexanoyl-ACP  (cytosol)
   Genes: SPH21_RS20765

29. Octanoyl-[acyl-carrier protein]:malonyl-CoA C-acyltransferase(decarboxylating, oxoacyl- and enoyl-reducing), EC 1.3.1.9, 2.3.1.86
   NADH + H+ + (2E)-Octenoyl-[acp] -> NAD + Octanoyl-ACP  (cytosol)
   Genes: SPH21_RS01960

30. Palmitate:CoA ligase (AMP-forming), EC 6.2.1.3
   ATP + CoA + Palmitate -> PPi + AMP + H+ + Palmitoyl-CoA  (cytosol)
   Genes: SPH21_RS06185 and SPH21_RS16475 and SPH21_RS00120

31. Hexadecanoyl-[acyl-carrier protein:malonyl-CoA C-acyltransferase(decarboxylating, oxoacyl- and enoyl-reducing and thioester-hydrolysing), EC 1.3.1.10, 2.3.1.85
   NADPH + H+ + (2E)-Hexadecenoyl-[acp] -> NADP + hexadecanoyl-acp  (cytosol)
   Genes: SPH21_RS20765

32. Acetyl-CoA:carbon-dioxide ligase (ADP-forming), EC 6.4.1.2
   ATP + Acetyl-CoA + H2CO3 <-> ADP + Phosphate + H+ + Malonyl-CoA  (cytosol)
   Genes: SPH21_RS08065

33. Dodecanoyl-[acyl-carrier protein]: malonyl-CoA C-acyltransferase(decarboxylating, oxoacyl- and enoyl-reducing and thioester-hydrolysing), EC 1.3.1.10, 1.3.1.39, 2.3.1.85
   NADPH + 2 H+ + (2E)-Dodecenoyl-[acp] -> NADP + Dodecanoyl-ACP  (cytosol)
   Genes: SPH21_RS20765

34. Hexadecanoyl-[acyl-carrier protein]:malonyl-CoA C-acyltransferase(decarboxylating, oxoacyl- and enoyl-reducing), EC 1.3.1.9, 2.3.1.86
   NADH + H+ + (2E)-Hexadecenoyl-[acp] -> NAD + hexadecanoyl-acp  (cytosol)
   Genes: SPH21_RS01960

35. Tetradecanoyl-[acyl-carrier protein]:malonyl-CoA C-acyltransferase(decarboxylating, oxoacyl- and enoyl-reducing), EC 1.3.1.9, 2.3.1.86
   NADH + 2 H+ + (2E)-Tetradecenoyl-[acp] -> NAD + Myristoyl-ACP  (cytosol)
   Genes: SPH21_RS01960

36. Octanoyl-[acyl-carrier protein]:malonyl-CoA C-acyltransferase(decarboxylating, oxoacyl- and enoyl-reducing and thioester-hydrolysing), EC 1.3.1.10, 1.3.1.39, 2.3.1.85
   NADPH + H+ + (2E)-Octenoyl-[acp] -> NADP + Octanoyl-ACP  (cytosol)
   Genes: SPH21_RS20765

37. Hexanoyl-[acyl-carrier protein]:malonyl-CoA C-acyltransferase(decarboxylating, oxoacyl- and enoyl-reducing), EC 1.3.1.9, 2.3.1.86
   NADH + H+ + (2E)-Hexenoyl-[acp] -> NAD + Hexanoyl-ACP  (cytosol)
   Genes: SPH21_RS01960